model_violacein_o2 (27410/group-assignment-2021-group_1_vibrio_natriegens_2021): Glycolysis / Gluconeogenesis
Organism: Vibrio natriegens NBRC 15636 = ATCC 14048 = DSM 759
24 reactions and 40 genes.
The model file names no subsystems; reactions are grouped by the subsystem or pathway that their identifiers have in BiGG, VMH, KEGG or MetaCyc, so a group may be only a fragment of its pathway.

reaction | equation | compartment | EC | gene rule | PMID
Alcohol dehydrogenase (ethanol, NADP) | Ethanol + Nicotinamide adenine dinucleotide phosphate <=> Acetaldehyde + H+ + Nicotinamide adenine dinucleotide phosphate - reduced | cytosol | 1.1.1.1, 1.1.1.184, 1.1.1.2 | WP_014234726.1 or WP_020335219.1 | -
Enolase | D-Glycerate 2-phosphate <=> H2O + Phosphoenolpyruvate | cytosol | 4.2.1.11 | WP_014232985.1 | -
Pyruvate kinase | ADP + H+ + Phosphoenolpyruvate => ATP + Pyruvate | cytosol | 2.7.1.40 | WP_014230734.1 or WP_014232490.1 or WP_020335623.1 | -
L-lactate dehydrogenase | L-Lactate + Nicotinamide adenine dinucleotide <=> H+ + Nicotinamide adenine dinucleotide - reduced + Pyruvate | cytosol | 1.1.1.27 | WP_014233519.1 | -
Pyruvate dehydrogenase | Coenzyme A + Nicotinamide adenine dinucleotide + Pyruvate => Acetyl-CoA + CO2 + Nicotinamide adenine dinucleotide - reduced | cytosol | 2.3.1.12 | WP_020336079.1 or (WP_014232944.1 and WP_014232946.1) or (WP_014234327.1 and WP_020334966.1) or (WP_020334975.1 and WP_020334977.1) or (WP_014232944.1 and WP_014232946.1 and WP_020333942.1) | -
Phosphoenolpyruvate synthase | ATP + H2O + Pyruvate => AMP + 2 H+ + Phosphoenolpyruvate + Phosphate | cytosol | 2.7.9.2 | WP_020334436.1 or WP_020334978.1 | -
Glycine-cleavage complex | Nicotinamide adenine dinucleotide + Dihydrolipolprotein => H+ + Nicotinamide adenine dinucleotide - reduced + Lipoylprotein | cytosol | 1.8.1.4 | WP_020336079.1 | -
Phosphoglycerate mutase | D-Glycerate 2-phosphate <=> 3-Phospho-D-glycerate | cytosol | 5.4.2.12 | WP_014233217.1 or WP_020334227.1 | -
Phosphoglycerate kinase | 3-Phospho-D-glycerate + ATP <=> 3-Phospho-D-glyceroyl phosphate + ADP | cytosol | 2.7.2.3 | WP_014233019.1 | -
Glyceraldehyde-3-phosphate dehydrogenase | Glyceraldehyde 3-phosphate + Nicotinamide adenine dinucleotide + Phosphate <=> 3-Phospho-D-glyceroyl phosphate + H+ + Nicotinamide adenine dinucleotide - reduced | cytosol | 1.2.1.59 | WP_014232584.1 or WP_020334051.1 or WP_020334141.1 | -
Glyceraldehyde-3-phosphate dehydrogenase (NAD(P)+) (phosphorylating) | 3-Phospho-D-glyceroyl phosphate + H+ + Nicotinamide adenine dinucleotide phosphate - reduced => Glyceraldehyde 3-phosphate + Nicotinamide adenine dinucleotide phosphate + Phosphate | cytosol | 1.2.1.59 | WP_020334051.1 | -
Fructose-bisphosphate aldolase | D-Fructose 1,6-bisphosphate <=> Dihydroxyacetone phosphate + Glyceraldehyde 3-phosphate | cytosol | 4.1.2.13 | WP_014233018.1 | -
Triose-phosphate isomerase | Dihydroxyacetone phosphate <=> Glyceraldehyde 3-phosphate | cytosol | 5.3.1.1 | WP_020335791.1 | -
Fructose-bisphosphatase | D-Fructose 1,6-bisphosphate + H2O => D-Fructose 6-phosphate + Phosphate | cytosol | 3.1.3.11 | WP_020335825.1 or WP_024372772.1 | -
Phosphofructokinase | ATP + D-Fructose 6-phosphate => ADP + D-Fructose 1,6-bisphosphate + H+ | cytosol | 2.7.1.11 | WP_014233238.1 | -
Glucose-6-phosphate isomerase | D-Glucose 6-phosphate <=> D-Fructose 6-phosphate | cytosol | 5.3.1.9 | WP_020334604.1 | -
Glucose-6-phosphate phosphatase | D-Glucose 6-phosphate + H2O => D-Glucose + Phosphate | cytosol | 3.1.3.9 | WP_020335081.1 | -
Hexokinase (D-glucose:ATP) | ATP + D-Glucose => ADP + D-Glucose 6-phosphate + H+ | cytosol | 2.7.1.2 | WP_014232474.1 or WP_020333369.1 or WP_020335259.1 | -
1,4-alpha-glucan branching enzyme (glycogen -> bglycogen) | Glycogen => Branching glycogen | cytosol | 2.4.1.18 | WP_020333473.1 | -
Glycogen phosphorylase | Branching glycogen + Phosphate => D-Glucose 1-phosphate | cytosol | 2.4.1.1 | WP_020333475.1 | -
Glucose-1-phosphate adenylyltransferase | ATP + D-Glucose 1-phosphate + H+ => ADPglucose + Diphosphate | cytosol | 2.7.7.27 | WP_014231328.1 or WP_020334926.1 | -
Glycogen synthase (ADPGlc) | ADPglucose => ADP + Glycogen + H+ | cytosol | 2.4.1.21 | WP_020332873.1 or WP_020335723.1 | -
Glycogen phosphorylase | Glycogen + Phosphate => D-Glucose 1-phosphate | cytosol | - | WP_020333473.1 or WP_020333475.1 | -
Glycogen debranching enzyme (bglycogen -> glycogen) | Branching glycogen => Glycogen | cytosol | 2.4.1.18 | WP_020333485.1 | -